L-homocysteine biosynthesis in Blastopirellula marina

Class: Amino-acid biosynthesis. Proteins placed by automatic annotation (unreviewed entries).

Sub-pathway: L-homocysteine from S-adenosyl-L-homocysteine
Step 1 of 1: adenosylhomocysteinase (EC 3.13.2.1). Genes: ahcY (C5Y96_16190, A0A2S8F6Z3), ahcY (C5Y98_17535, A0A2S8FQ95), ahcY (C5Y83_04000, A0A2S8G620), ahcY (C5Y93_31440, A0A2S8GB25), ahcY (C5Y93_18540, A0A2S8GIZ9)
  S-adenosyl-L-homocysteine + H2O = L-homocysteine + adenosine [RHEA:21708]
